Riboflavin biosynthesis in Spirosoma fluviale

Class: Cofactor biosynthesis. Proteins placed by automatic annotation (unreviewed entries).

Sub-pathway: 2-hydroxy-3-oxobutyl phosphate from D-ribulose 5-phosphate
Step 1 of 1: 3,4-dihydroxy-2-butanone-4-phosphate synthase (EC 4.1.99.12); GTP cyclohydrolase II (EC 3.5.4.25). Genes: ribBA (SAMN06269250_3637, A0A286G8E9)
  D-ribulose 5-phosphate = (2S)-2-hydroxy-3-oxobutyl phosphate + formate + H(+) [RHEA:18457]
  GTP + 4 H2O = 2,5-diamino-6-hydroxy-4-(5-phosphoribosylamino)-pyrimidine + formate + 2 phosphate + 3 H(+) [RHEA:23704]

Sub-pathway: 5-amino-6-(D-ribitylamino)uracil from GTP
Step 2 of 4: diaminohydroxyphosphoribosylaminopyrimidine deaminase (EC 3.5.4.26); 5-amino-6-(5-phosphoribosylamino)uracil reductase (EC 1.1.1.193). Genes: SAMN06269250_1005 (A0A286F8N2)
  2,5-diamino-6-hydroxy-4-(5-phosphoribosylamino)-pyrimidine + H2O + H(+) = 5-amino-6-(5-phospho-D-ribosylamino)uracil + NH4(+) [RHEA:21868]
  5-amino-6-(5-phospho-D-ribitylamino)uracil + NADP(+) = 5-amino-6-(5-phospho-D-ribosylamino)uracil + NADPH + H(+) [RHEA:17845]

Sub-pathway: riboflavin from 2-hydroxy-3-oxobutyl phosphate and 5-amino-6-(D-ribitylamino)uracil
Step 1 of 2: 6,7-dimethyl-8-ribityllumazine synthase (EC 2.5.1.78). Genes: ribH (SAMN06269250_5067, A0A286GLU5)
  (2S)-2-hydroxy-3-oxobutyl phosphate + 5-amino-6-(D-ribitylamino)uracil = 6,7-dimethyl-8-(1-D-ribityl)lumazine + phosphate + 2 H2O + H(+) [RHEA:26152]
